MapMan bin: Protein modification > glycosylation > O-linked glycosylation > serine/threonine O-linked glycosylation > N-acetylglucosamine transferase (SEC)
Species: Citrus clementina
Database: MapMan bin assignment (PLAZA 5.0)
Identifier: 18.1.2.2.2
Parent bin: Protein modification > glycosylation > O-linked glycosylation > serine/threonine O-linked glycosylation

Genes assigned to this bin (1):
- LOC18049400 (probable UDP-N-acetylglucosamine--peptide N-acetylglucosaminyltransferase SEC)
